A KEGG organism pathway
Organism: Dickeya aquatica (Prokaryotes > Bacteria > Enterobacteria > Dickeya)
The steps and any description are KEGG's general ones. This genome's genes are matched to them by orthology.

Reaction sequence 1:
(1) L-Serine => O-Acetyl-L-serine. L-Serine + Acetyl-CoA <=> O-Acetyl-L-serine + CoA (R00586, EC 2.3.1.30). Catalysed by serine O-acetyltransferase: cysE (DAQ1742_00241), DAQ1742_02337.
(2) O-Acetyl-L-serine + Hydrogen sulfide => L-Cysteine. O-Acetyl-L-serine + Hydrogen sulfide <=> L-Cysteine + Acetate (R00897, EC 2.5.1.47). Catalysed by cysteine synthase: cysK (DAQ1742_00869), DAQ1742_03153.

Reaction sequence 2 (genes listed for only part of it):
(1) Sulfate <=> Adenylyl sulfate. ATP + Sulfate <=> Diphosphate + Adenylyl sulfate (R00529, EC 2.7.7.4). Catalysed by sulfate adenylyltransferase subunit 1: cysN (DAQ1742_03532); sulfate adenylyltransferase subunit 2: cysD (DAQ1742_03533).
(2) Adenylyl sulfate => 3'-Phosphoadenylyl sulfate. Reaction R00509. No gene is listed for this step.
(3) 3'-Phosphoadenylyl sulfate => Sulfite. Thioredoxin + 3'-Phosphoadenylyl sulfate <=> Thioredoxin disulfide + Sulfite + Adenosine 3',5'-bisphosphate (R02021, EC 1.8.4.8). Catalysed by phosphoadenosine phosphosulfate reductase: cysH (DAQ1742_03535).
(4) Sulfite <=> Hydrogen sulfide. Hydrogen sulfide + 3 NADP+ + 3 H2O <=> Sulfite + 3 NADPH + 3 H+ (R00858, EC 1.8.1.2). Catalysed by sulfite reductase (NADPH) flavoprotein alpha-component: cysJ (DAQ1742_03537); sulfite reductase (NADPH) hemoprotein beta-component: cysI (DAQ1742_03536).

Further reactions:
  3'-Phosphoadenylyl sulfate => Adenylyl sulfate. 3'-Phosphoadenylyl sulfate + H2O <=> Adenylyl sulfate + Orthophosphate (R00508, EC 3.1.3.7). Catalysed by 3'(2'), 5'-bisphosphate nucleotidase: cysQ (DAQ1742_03594).
  O-Succinyl-L-homoserine + Hydrogen sulfide => Succinate + L-Homocysteine. O-Succinyl-L-homoserine + Hydrogen sulfide <=> L-Homocysteine + Succinate (R01288, EC 2.5.1.48). Catalysed by cystathionine gamma-synthase: metB (DAQ1742_04290).
  Thiosulfate => Sulfite. Thiosulfate + Cyanide ion <=> Sulfite + Thiocyanate (R01931, EC 2.8.1.1). Catalysed by thiosulfate/3-mercaptopyruvate sulfurtransferase: sseA (DAQ1742_01101); thiosulfate sulfurtransferase: glpE (DAQ1742_04155).
  L-Homoserine => O-Succinyl-L-homoserine. Succinyl-CoA + L-Homoserine <=> CoA + O-Succinyl-L-homoserine (R01777, EC 2.3.1.46). Catalysed by homoserine O-succinyltransferase/O-acetyltransferase: metA (DAQ1742_04006).
  Alkanesulfonate => Sulfite. Alkanesulfonate + Reduced FMN + Oxygen <=> Aldehyde + FMN + Sulfite + H2O (R07210, EC 1.14.14.5). Catalysed by FMN reductase: ssuE (DAQ1742_02778); alkanesulfonate monooxygenase: ssuD (DAQ1742_02780).
  Methanesulfonic acid => Sulfite. Methanesulfonic acid + Reduced FMN + Oxygen <=> FMN + Sulfite + H2O + Formaldehyde (R10206, EC 1.14.14.34, 1.14.14.5). Catalysed by FMN reductase: ssuE; alkanesulfonate monooxygenase: ssuD.

Other genes on the map:
  sbp (DAQ1742_01025): Sulfate and thiosulfate binding protein CysP [K23163]
  cysU (DAQ1742_01026): Sulfate transport system permease protein CysU [K02046]
  cysW (DAQ1742_01027): Sulfate transport system permease protein CysW [K02047]
  cysA (DAQ1742_01028): Sulfate and thiosulfate import ATP-binding protein CysA [K02045; EC 7.3.2.3]
  astB_2 (DAQ1742_01548): Alkanesulfonates transport system permease protein [K15554]
  atsR_2 (DAQ1742_01552): Alkanesulfonates-binding protein [K15553]
  astC (DAQ1742_01568): Alkanesulfonates ABC transporter ATP-binding protein / Sulfonate ABC transporter, ATP-binding subunit SsuB [K15555; EC 7.6.2.14]
  astB_1 (DAQ1742_01569): Alkanesulfonates transport system permease protein [K15554]
  astR_1 (DAQ1742_01570): Alkanesulfonates-binding protein [K15553]
  ssuA (DAQ1742_02779): Alkanesulfonates-binding protein [K15553]
  ssuC (DAQ1742_02781): Alkanesulfonates transport system permease protein [K15554]
  ssuB (DAQ1742_02782): Alkanesulfonates ABC transporter ATP-binding protein / Sulfonate ABC transporter, ATP-binding subunit SsuB [K15555; EC 7.6.2.14]

Compounds on the reference map, across all species:
Acetate; Succinate; 3'-Phosphoadenylyl sulfate; Adenosine 3',5'-bisphosphate; Sulfate; L-Serine; L-Methionine; Acetaldehyde; Sulfur; Sulfite; L-Cysteine; L-Homocysteine; Propanoate; Adenylyl sulfate; Taurine; L-Homoserine; Hydrogen sulfide; Thiosulfate; Methanethiol; Acrylic acid; Dimethyl sulfide; Propenoyl-CoA; O-Acetyl-L-serine; 3-Hydroxypropanoate; O-Succinyl-L-homoserine; 4-Methylthio-2-oxobutanoic acid; Trithionate; Tetrathionate; S-Methyl-L-methionine; 2-(Methylthio)ethanesulfonate; S,S-Dimethyl-beta-propiothetin; 3-(Methylthio)propanoate; Dimethyl sulfone; Dimethyl sulfoxide; Methanesulfonic acid; Alkanesulfonate; S-Sulfanylglutathione; Polysulfide; 3-(Methylthio)propanoyl-CoA; 3-(Methylthio)acryloyl-CoA; (2R)-2-Hydroxy-4-(methylsulfanyl)butanoate; (2R)-4-(Dimethylsulfaniumyl)-2-hydroxybutanoate; Protein-trisulfide; 3-Aminopropyl(dimethyl)sulfanium; 3-Dimethylsulfoniopropionaldehyde

This pathway is Sulfur metabolism - Dickeya aquatica.
KEGG pathway daq00920
Class: Metabolism > Energy metabolism

Sulfur is an essential element for life and the metabolism of organic sulfur compounds plays an important role in the global sulfur cycle. Sulfur occurs in various oxidation states ranging from +6 in sulfate to -2 in sulfide (H2S). Sulfate reduction can occur in both an energy consuming assimilatory pathway and an energy producing dissimilatory pathway. The assimilatory pathway, which is found in a wide range of organisms, produces reduced sulfur compounds for the biosynthesis of S-containing amino acids and does not lead to direct excretion of sulfide. In the dissimilatory pathway, which is restricted to obligatory anaerobic bacterial and archaeal lineages, sulfate (or sulfur) is the terminal electron acceptor of the respiratory chain producing large quantities of inorganic sulfide. Both pathways start from the activation of sulfate by reaction with ATP to form adenylyl sulfate (APS). In the assimilatory pathway APS is converted to 3'-phosphoadenylyl sulfate (PAPS) and then reduced to sulfite, and sulfite is further reduced to sulfide by the assimilatory sulfite reductase. In the dissimilatory pathway APS is directly reduced to sulfite, and sulfite is further reduced to sulfide by the dissimilatory sulfite reductase. The capacity for oxidation of sulfur is quite widespread among bacteria and archaea, comprising phototrophs and chemolithoautotrophs. The SOX (sulfur-oxidation) system is a well-known sulfur oxidation pathway and is found in both photosynthetic and non-photosynthetic sulfur-oxidizing bacteria. Green sulfur bacteria and purple sulfur bacteria carry out anoxygenic photosynthesis with reduced sulfur compounds such as sulfide and elemental sulfur, as well as thiosulfate (in some species with the SOX system), as the electron donor for photoautotrophic growth. In some chemolithoautotrophic sulfur oxidizers (such as Thiobacillus denitrificans), it has been suggested that dissimilatory sulfur reduction enzymes operate in the reverse direction, forming a sulfur oxidation pathway from sulfite to APS and then to sulfate.

Modules complete in this genome:
  Cysteine biosynthesis, serine => cysteine (M00021)

Related pathways:
  Glycine, serine and threonine metabolism; Cysteine and methionine metabolism; Propanoate metabolism; Methane metabolism; Other carbon fixation pathways
